Taurine and hypotaurine metabolism in Paraburkholderia fungorum
Subsystem of Paraburkholderia_fungorum_MAG_07__testmultiplegenomes_RAST_fbamodel_SEED_model (TheMEMOLab/SalmonMicrobialGenomeAtlas_SMGA), a genome-scale metabolic model of Paraburkholderia fungorum. It holds 4 reactions and 6 genes.
The model file names no subsystems; reactions are grouped by the subsystem or pathway that their identifiers have in BiGG, VMH, KEGG or MetaCyc, so a group may be only a fragment of its pathway.

reaction | equation | compartment | EC | gene rule | PMID
rxn00225_c0: ATP:acetate phosphotransferase | ATP + Acetate <=> ADP + Acetylphosphate | cytosol_0 | 2.7.2.1, 2.7.2.15 | Paraburkholderia_fungorum_MAG_07__testmultiplegenomes.RAST.CDS.3688 or Paraburkholderia_fungorum_MAG_07__testmultiplegenomes.RAST.CDS.649 | -
rxn00173_c0: acetyl CoA phosphate acetyltransferase | Phosphate + Acetyl-CoA <=> CoA + Acetylphosphate | cytosol_0 | 2.3.1.8 | Paraburkholderia_fungorum_MAG_07__testmultiplegenomes.RAST.CDS.3689 or Paraburkholderia_fungorum_MAG_07__testmultiplegenomes.RAST.CDS.3661 | -
rxn03923_c0: acetyl phosphate sulfite S acetyltransferase acyl phosphate hydrolysing 2 oxoethyl forming | Phosphate + Sulfoacetaldehyde <=> Sulfite + Acetylphosphate | cytosol_0 | 2.3.3.15 | Paraburkholderia_fungorum_MAG_07__testmultiplegenomes.RAST.CDS.3662 | -
rxn03630_c0: Taurine, 2-oxoglutarate:O2 oxidoreductase (sulfite-forming) | O2 + 2-Oxoglutarate + Taurine => CO2 + Succinate + Sulfite + Aminoacetaldehyde | cytosol_0 | 1.14.11.17 | Paraburkholderia_fungorum_MAG_07__testmultiplegenomes.RAST.CDS.1605 | -

Genes: Paraburkholderia_fungorum_MAG_07__testmultiplegenomes.RAST.CDS.3688, Paraburkholderia_fungorum_MAG_07__testmultiplegenomes.RAST.CDS.649, Paraburkholderia_fungorum_MAG_07__testmultiplegenomes.RAST.CDS.3689, Paraburkholderia_fungorum_MAG_07__testmultiplegenomes.RAST.CDS.3661, Paraburkholderia_fungorum_MAG_07__testmultiplegenomes.RAST.CDS.3662, Paraburkholderia_fungorum_MAG_07__testmultiplegenomes.RAST.CDS.1605